Serine biosynthesis in Candidatus Methanogranum sp. U3.2.1

Genome GCA_019262145.1 (Thermoplasmatota); 3 of 4 orthologous groups present.

- SerA, Phosphoglycerate dehydrogenase (COG0111; EC 1.1.1.95): KRP56_00935 (UAL07861.1, 530 aa)
  (2R)-3-phosphoglycerate + NAD(+) = 3-phosphooxypyruvate + NADH + H(+)
- SerB, Phosphoserine phosphatase (COG0560; EC 3.1.3.3): KRP56_07790 (UAL07689.1, 219 aa)
  (1) O-phospho-L-serine + H2O = L-serine + phosphate. (2) O-phospho-D-serine + H2O = D-serine + phosphate
- GlyA, Glycine/serine hydroxymethyltransferase (COG0112; EC 2.1.2.1): KRP56_03315 (UAL08288.1, 427 aa)
  (6R)-5,10-methylene-5,6,7,8-tetrahydrofolate + glycine + H2O = (6S)-5,6,7,8-tetrahydrofolate + L-serine
Not found in this genome: SerC (COG1932)
